Organism: Rattus norvegicus (translated from human by orthology)
Evidence: text mining, prediction, high-throughput screens or automatic expansion of pathway diagrams; not curated as such by hand

Text-mined or predicted regulation:
Transcription factors without a cited paper, each regulates transcription of [this gene product]: A0A8I5ZMQ8 [ARACNe-GTEx, PAZAR, DoRothEA confidence D]; A6HTZ6 [ENCODE-proximal]; E2f4, Egr1, Ets1, Fos, Gata2, Hnf4a, Tfap2c [PAZAR, DoRothEA confidence D]; Foxa1 [HOCOMOCO, JASPAR, PAZAR, DoRothEA confidence C]

Target: Micu2
Identifier: F1LMJ8